Organism: Propionibacterium cyclohexanicum. Proteins placed by automatic annotation (unreviewed entries).

Sub-pathway: L-valine from pyruvate
Step 1 of 4: acetolactate synthase (EC 2.2.1.6). Genes: SAMN05443377_104104 (A0A1H9QSV2), SAMN05443377_104105 (A0A1H9QSX6)
  2 pyruvate + H(+) = (2S)-2-acetolactate + CO2 [RHEA:25249]
Step 2 of 4: ketol-acid reductoisomerase (NADP(+)) (EC 1.1.1.86); ketol-acid reductoisomerase [NAD(P)(+)] (EC 1.1.1.383). Genes: ilvC (SAMN05443377_104103, A0A1H9QSW4)
  (2R)-2,3-dihydroxy-3-methylbutanoate + NADP(+) = (2S)-2-acetolactate + NADPH + H(+) [RHEA:22068]
  (2R,3R)-2,3-dihydroxy-3-methylpentanoate + NADP(+) = (S)-2-ethyl-2-hydroxy-3-oxobutanoate + NADPH + H(+) [RHEA:13493]
Step 3 of 4: dihydroxy-acid dehydratase (EC 4.2.1.9). Genes: ilvD (SAMN05443377_11622, A0A1H9SUJ8)
  (2R)-2,3-dihydroxy-3-methylbutanoate = 3-methyl-2-oxobutanoate + H2O [RHEA:24809]
  (2R,3R)-2,3-dihydroxy-3-methylpentanoate = (S)-3-methyl-2-oxopentanoate + H2O [RHEA:27694]
Step 4 of 4: branched-chain-amino-acid transaminase (EC 2.6.1.42). Genes: SAMN05443377_104100 (A0A1H9QTA5)
  L-isoleucine + 2-oxoglutarate = (S)-3-methyl-2-oxopentanoate + L-glutamate [RHEA:24801]
  L-valine + 2-oxoglutarate = 3-methyl-2-oxobutanoate + L-glutamate [RHEA:24813]
  L-leucine + 2-oxoglutarate = 4-methyl-2-oxopentanoate + L-glutamate [RHEA:18321]

Pathway: L-valine biosynthesis (amino-acid biosynthesis) in Propionibacterium cyclohexanicum.
